Organism: Penicillium nalgiovense. Proteins placed by automatic annotation (unreviewed entries).

Sub-pathway: (S)-dihydroorotate from bicarbonate
Step 2 of 3: aspartate carbamoyltransferase (EC 2.1.3.2); carbamoyl-phosphate synthase (glutamine-hydrolyzing) (EC 6.3.5.5); carbamoyl-phosphate synthase (ammonia) (EC 6.3.4.16); glutaminase (EC 3.5.1.2). Genes: PENNAL_c0064G02264 (A0A1V6XP12)
  carbamoyl phosphate + L-aspartate = N-carbamoyl-L-aspartate + phosphate + H(+) [RHEA:20013]
  hydrogencarbonate + L-glutamine + 2 ATP + H2O = carbamoyl phosphate + L-glutamate + 2 ADP + phosphate + 2 H(+) [RHEA:18633]
  hydrogencarbonate + NH4(+) + 2 ATP = carbamoyl phosphate + 2 ADP + phosphate + 2 H(+) [RHEA:18029]
  L-glutamine + H2O = L-glutamate + NH4(+) [RHEA:15889]

Sub-pathway: orotate from (S)-dihydroorotate (quinone route)
Step 1 of 1: dihydroorotate dehydrogenase (quinone) (EC 1.3.5.2). Genes: PENNAL_c0014G02237 (A0A1V6YPG8)
  (S)-dihydroorotate + a quinone = orotate + a quinol [RHEA:30187]

Sub-pathway: UMP from orotate
Step 1 of 2: orotate phosphoribosyltransferase (EC 2.4.2.10). Genes: PENNAL_c0024G05056 (A0A1V6YDG3)
  orotidine 5'-phosphate + diphosphate = orotate + 5-phospho-alpha-D-ribose 1-diphosphate [RHEA:10380]
Step 2 of 2: orotidine-5'-phosphate decarboxylase (EC 4.1.1.23). Genes: PENNAL_c0005G00176 (A0A1V6Z2C5)
  orotidine 5'-phosphate + H(+) = UMP + CO2 [RHEA:11596]

Not placed at a step:
Other members. Genes: PENNAL_c0016G04812 (A0A1V6YMX3)

Pathway: UMP biosynthesis via de novo pathway (pyrimidine metabolism) in Penicillium nalgiovense.
